Phospholipid metabolism in Schaedlerella arabinosiphila

Class: Lipid metabolism. Proteins placed by automatic annotation (unreviewed entries).

Member: acyl phosphate:glycerol-3-phosphate acyltransferase (EC 2.3.1.275). Genes: plsY (EBB54_05895, A0A3R8R2W6)
  an acyl phosphate + sn-glycerol 3-phosphate = a 1-acyl-sn-glycero-3-phosphate + phosphate [RHEA:34075]
Member: phosphate acyltransferase (EC 2.3.1.274). Genes: plsX (EBB54_12055, A0A3R8JNQ3)
  a fatty acyl-[ACP] + phosphate = an acyl phosphate + holo-[ACP] [RHEA:42292]
